TRNA-queuosine biosynthesis in Allocoprococcus comes

Class: tRNA modification. Proteins placed by automatic annotation (unreviewed entries).

Member: preQ1 synthase (EC 1.7.1.13). Genes: queF (DWX03_13150, A0A3R5X3F9), queF (DWX03_12990, A0A3R6DHU3)
  7-aminomethyl-7-carbaguanine + 2 NADP(+) = 7-cyano-7-carbaguanine + 2 NADPH + 3 H(+) [RHEA:13409]
Member: tRNA-guanosine(34) preQ1 transglycosylase (EC 2.4.2.29). Genes: tgt (DWX03_00225, A0A3R6AF47)
  7-aminomethyl-7-carbaguanine + guanosine(34) in tRNA = 7-aminomethyl-7-carbaguanosine(34) in tRNA + guanine [RHEA:24104]
Member: S-adenosylmethionine:tRNA ribosyltransferase-isomerase (EC 2.4.99.17). Genes: queA (DWX03_02180, A0A173TKS1)
  7-aminomethyl-7-carbaguanosine(34) in tRNA + S-adenosyl-L-methionine = epoxyqueuosine(34) in tRNA + adenine + L-methionine + 2 H(+) [RHEA:32155]
Member: epoxyqueuosine reductase (EC 1.17.99.6). Genes: queH (DWX03_03310, A0A3R6DMH8)
  epoxyqueuosine(34) in tRNA + AH2 = queuosine(34) in tRNA + A + H2O [RHEA:32159]
